Shigella sonnei R16.0937

Carbohydrate-active enzymes of this genome, by CAZy family (locus or protein name [GenBank protein]).
Taxonomy ID: 624
Lineage: cellular organisms; Bacteria; Pseudomonadati; Pseudomonadota; Gammaproteobacteria; Enterobacterales; Enterobacteriaceae; Shigella
Glycoside Hydrolases (GH) in 38 proteins; GlycosylTransferases (GT) in 33 proteins; Carbohydrate Esterases (CE) in 3 proteins; Carbohydrate-Binding Modules (CBM) in 8 proteins

GH1
  AADX59_20000 (AscB) [WZJ03719.1]
  AADX59_21000 (BglA) [WZJ03890.1]
  AADX59_13190 [WZJ02654.1]
GH2
  AADX59_06280 (LacZ) [WZJ05431.1]
  AADX59_12870 (UidA) [WZJ02597.1]
GH3
  AADX59_10545 (NagZ) [WZJ06144.1]
  AADX59_16445 (BglX) [WZJ03135.1]
GH4
  AADX59_03370 (MelA) [WZJ04972.1]
  AADX59_12215 (CelF) [WZJ02489.1]
GH8
  AADX59_01000 (BcsZ) [WZJ04598.1]
GH13
  AADX59_15360 (AmyA) [WZJ02963.1]
  AADX59_04035 (TreC) [WZJ05078.1]
GH23
  AADX59_10890 (EmtA) [WZJ06202.1]
  AADX59_18865 (MltF) [WZJ03550.1]
  AADX59_22015 (MltC) [WZJ04051.1]
  AADX59_04695 (SltY) [WZJ05177.1]
GH23+CBM50+CBM50
  AADX59_05905 (MltD) [WZJ05376.1]
GH24
  AADX59_08525 [WZJ05801.1]
  AADX59_17780 [WZJ03364.1]
  AADX59_19610 (RrrD) [WZJ03660.1]
GH25
  AADX59_16245 [WZJ03106.1]
GH31
  AADX59_08900 [WZJ05865.1]
GH32
  AADX59_17900 (CscA) [WZJ03383.1]
GH37
  AADX59_23765 [WZJ04340.1]
GH38
  AADX59_08225 (MngB) [WZJ05757.1]
GH63
  AADX59_21395 (YgjK) [WZJ03955.1]
GH65
  AADX59_14415 (YcjT) [WZJ02819.1]
GH73
  AADX59_10420 (FlgJ) [WZJ06119.1]
GH77
  AADX59_23665 (MalQ) [WZJ04325.1]
GH102
  AADX59_20555 (MltA) [WZJ03819.1]
GH103
  AADX59_19925 (MltB) [WZJ03706.1]
GH186
  AADX59_13895 (OpgD) [WZJ02748.1]
  AADX59_10220 (MdoG) [WZJ06435.1]
GHnc
  AADX59_24920 [WZJ06597.1]
  AADX59_10495 (YceG) [WZJ06134.1]
GT2
  AADX59_16030 (WcaA) [WZJ03070.1]
  AADX59_16010 (WcaE) [WZJ03066.1]
  AADX59_10225 (MdoH) [WZJ06086.1]
  AADX59_17130 (ArnC) [WZJ03248.1]
  AADX59_00555 [WZJ04525.1]
  AADX59_00590 [WZJ04532.1]
GT4
  AADX59_15985 (WcaI) [WZJ03061.1]
  AADX59_00525 [WZJ04519.1]
GT5
  AADX59_24260 (GlgA) [WZJ04426.1]
GT8
  AADX59_00550 [WZJ04524.1]
  AADX59_00540 [WZJ04522.1]
  AADX59_00535 (WaaO) [WZJ04521.1]
GT9
  AADX59_00565 (RfaC) [WZJ04527.1]
  AADX59_00520 (RfaQ) [WZJ04518.1]
  AADX59_00570 (RfaF) [WZJ04528.1]
GT19
  AADX59_05750 (LpxB) [WZJ05353.1]
GT20
  AADX59_11100 (OtsA) [WZJ06232.1]
GT26
  AADX59_01605 (WecG) [WZJ04691.1]
GT28
  AADX59_05240 (MurG) [WZJ05268.1]
GT30
  AADX59_00515 (WaaA) [WZJ04517.1]
GT35
  AADX59_24265 (GlgP) [WZJ04427.1]
  AADX59_23670 (MalP) [WZJ04326.1]
GT51
  AADX59_23555 (MrcA) [WZJ04307.1]
  AADX59_05570 (MrcB) [WZJ06404.1]
  AADX59_18660 (PbpC) [WZJ03514.1]
  AADX59_22675 (MtgA) [WZJ04154.1]
GT56
  AADX59_01595 (RffT) [WZJ04689.1]
GT83
  AADX59_17145 (ArnT) [WZJ03251.1]
GT119
  AADX59_05235 (FtsW) [WZJ05267.1]
  AADX59_07745 (MrdB) [WZJ05678.1]
GT120
  AADX59_01600 (WzyE) [WZJ04690.1]
GT121
  AADX59_00560 [WZJ04526.1]
GTnc
  AADX59_16020 (WcaC) [WZJ03068.1]
CE8
  AADX59_08600 [WZJ05812.1]
CE9
  AADX59_07950 (NagA) [WZJ05708.1]
CE11
  AADX59_05270 (LpxC) [WZJ05274.1]
CBM34+GH13
  AADX59_06675 (MalZ) [WZJ05496.1]
CBM48+GH13
  AADX59_24250 (GlgX) [WZJ04424.1]
  AADX59_24245 (GlgB) [WZJ04423.1]
CBM50
  AADX59_20800 (ActS) [WZJ03855.1]
  AADX59_20160 (NlpD) [WZJ03748.1]
  AADX59_19745 (KbP) [WZJ03676.1]
  AADX59_11460 (MepM) [WZJ06284.1]